# Galactose metabolism - Lachnoanaerobaculum gingivalis
KEGG pathway lgg00052
Organism: Lachnoanaerobaculum gingivalis (Prokaryotes > Bacteria > Clostridia > Lachnoanaerobaculum)
Derived from the reference map by orthology, which does not show that the pathway is active here.
Class: Metabolism > Carbohydrate metabolism

## Galactose degradation, Leloir pathway, galactose => alpha-D-glucose-1P (module M00632, complete in this genome)
1. D-Galactose <=> alpha-D-Galactose (R10619, EC 5.1.3.3). Catalysed by aldose 1-epimerase: QJR73_05275.
2. alpha-D-Galactose => alpha-D-Galactose 1-phosphate. ATP + alpha-D-Galactose <=> ADP + alpha-D-Galactose 1-phosphate (R01092, EC 2.7.1.6). Catalysed by galactokinase: QJR73_04530.
3. alpha-D-Galactose 1-phosphate + UDP-glucose <=> UDP-alpha-D-galactose + D-Glucose 1-phosphate. UDP-glucose + alpha-D-Galactose 1-phosphate <=> D-Glucose 1-phosphate + UDP-alpha-D-galactose (R00955, EC 2.7.7.12). Catalysed by UDPglucose--hexose-1-phosphate uridylyltransferase: QJR73_13045.
4. UDP-alpha-D-galactose <=> UDP-glucose. UDP-glucose <=> UDP-alpha-D-galactose (R00291, EC 5.1.3.2). Catalysed by UDP-glucose 4-epimerase: QJR73_01615, galE (QJR73_06145).

## Further reactions
  UDP-alpha-D-galactose <=> UDP-alpha-D-galactofuranose (R00505, EC 5.4.99.9). Catalysed by UDP-galactopyranose mutase: glf (QJR73_00305).
  D-Tagatose 6-phosphate <=> D-Tagatose 1,6-bisphosphate. D-Tagatose 6-phosphate + ATP <=> D-Tagatose 1,6-bisphosphate + ADP (R03236, EC 2.7.1.11). Catalysed by 6-phosphofructokinase 1: pfkA (QJR73_12870); ATP-dependent phosphofructokinase / diphosphate-dependent phosphofructokinase: QJR73_08085, QJR73_13980.
  D-Tagatose 6-phosphate <=> D-Tagatose 1,6-bisphosphate. CTP + D-Tagatose 6-phosphate <=> CDP + D-Tagatose 1,6-bisphosphate (R03237, EC 2.7.1.11). Catalysed by 6-phosphofructokinase 1: pfkA.
  D-Tagatose 6-phosphate <=> D-Tagatose 1,6-bisphosphate. UTP + D-Tagatose 6-phosphate <=> UDP + D-Tagatose 1,6-bisphosphate (R03238, EC 2.7.1.11). Catalysed by 6-phosphofructokinase 1: pfkA.
  D-Tagatose 6-phosphate <=> D-Tagatose 1,6-bisphosphate. ITP + D-Tagatose 6-phosphate <=> IDP + D-Tagatose 1,6-bisphosphate (R03239, EC 2.7.1.11). Catalysed by 6-phosphofructokinase 1: pfkA.
  Lactose => alpha-D-Glucose + D-Galactose. Lactose + H2O <=> alpha-D-Glucose + D-Galactose (R01678, EC 3.2.1.23). Catalysed by beta-galactosidase: QJR73_07185, QJR73_14335; evolved beta-galactosidase subunit alpha: QJR73_09205.
  alpha-D-Glucose <=> alpha-D-Glucose 6-phosphate. ATP + alpha-D-Glucose <=> ADP + alpha-D-Glucose 6-phosphate (R01786, EC 2.7.1.2). Catalysed by glucokinase: QJR73_14385.
  Galactan => D-Galactose. Galactan + H2O <=> D-Galactose + Galactan (R01105, EC 3.2.1.23). Catalysed by beta-galactosidase: QJR73_07185, QJR73_14335.
  alpha-D-Galactosyl-(1->3)-1D-myo-inositol <=> D-Galactose + myo-Inositol. alpha-D-Galactosyl-(1->3)-1D-myo-inositol + H2O <=> myo-Inositol + D-Galactose (R01194, EC 3.2.1.22). Catalysed by alpha-galactosidase: QJR73_01285, QJR73_03390.
  Raffinose => Sucrose. Raffinose + H2O <=> D-Galactose + Sucrose (R01103, EC 3.2.1.22). Catalysed by alpha-galactosidase: QJR73_01285, QJR73_03390.
  Sucrose => D-Glucose + D-Fructose. Sucrose + H2O <=> D-Fructose + D-Glucose (R00801, EC 3.2.1.20, 3.2.1.26). Catalysed by alpha-glucosidase: QJR73_00175, QJR73_12440; beta-fructofuranosidase: QJR73_01050, QJR73_06465, QJR73_06485, QJR73_12920.
  Raffinose => Melibiose. Raffinose + H2O <=> Melibiose + D-Fructose (R02410, EC 3.2.1.26). Catalysed by beta-fructofuranosidase: QJR73_01050, QJR73_06465, QJR73_06485, QJR73_12920.
  Melibiose => D-Galactose + D-Glucose. Melibiose + H2O <=> D-Galactose + D-Glucose (R01101, EC 3.2.1.22). Catalysed by alpha-galactosidase: QJR73_01285, QJR73_03390.
  Stachyose => D-Galactose + Raffinose. Stachyose + H2O <=> Raffinose + D-Galactose (R03634, EC 3.2.1.22). Catalysed by alpha-galactosidase: QJR73_01285, QJR73_03390.
  Stachyose => D-Gal alpha 1->6D-Gal alpha 1->6D-Glucose. Stachyose + H2O <=> D-Gal alpha 1->6D-Gal alpha 1->6D-Glucose + D-Fructose (R03635, EC 3.2.1.26). Catalysed by beta-fructofuranosidase: QJR73_01050, QJR73_06465, QJR73_06485, QJR73_12920.
  D-Gal alpha 1->6D-Gal alpha 1->6D-Glucose => Melibiose + D-Galactose. D-Gal alpha 1->6D-Gal alpha 1->6D-Glucose + H2O <=> D-Galactose + Melibiose (R05549, EC 3.2.1.22). Catalysed by alpha-galactosidase: QJR73_01285, QJR73_03390.
  D-Glucose 1-phosphate <=> alpha-D-Glucose 6-phosphate (R00959, EC 5.4.2.2). Catalysed by phosphoglucomutase: QJR73_03735.
  3-beta-D-Galactosyl-sn-glycerol <=> Glycerol + D-Galactose. 3-beta-D-Galactosyl-sn-glycerol + H2O <=> D-Galactose + Glycerol (R01104, EC 3.2.1.22). Catalysed by alpha-galactosidase: QJR73_01285, QJR73_03390.
  Epimelibiose <=> D-Mannose + D-Galactose. Epimelibiose + H2O <=> D-Mannose + D-Galactose (R01329, EC 3.2.1.22). Catalysed by alpha-galactosidase: QJR73_01285, QJR73_03390.
  Melibiitol <=> D-Sorbitol + D-Galactose. Melibiitol + H2O <=> D-Sorbitol + D-Galactose (R02926, EC 3.2.1.22). Catalysed by alpha-galactosidase: QJR73_01285, QJR73_03390.

## Compounds on the reference map, across all species
UDP-glucose; D-Glucose; UDP-alpha-D-galactose; D-Fructose 6-phosphate; Sucrose; D-Fructose; D-Glucose 1-phosphate; Glycerone phosphate; Glycerol; D-Glyceraldehyde 3-phosphate; D-Galactose; myo-Inositol; D-Mannose; Lactose; alpha-D-Glucose; alpha-D-Galactose 1-phosphate; Raffinose; D-Glyceraldehyde; alpha-D-Glucose 6-phosphate; D-Sorbitol; D-Tagatose; D-Galactonate; alpha-D-Galactose; D-Tagatose 6-phosphate; D-Galactose 6-phosphate; N-Acetyl-D-galactosamine; 2-Dehydro-3-deoxy-D-galactonate; alpha-D-Galactosyl-(1->3)-1D-myo-inositol; 2-Dehydro-3-deoxy-6-phospho-D-galactonate; Stachyose; Galactitol; D-Galactosamine; D-Galactono-1,5-lactone; D-Galactono-1,4-lactone; UDP-alpha-D-galactofuranose; D-Tagatose 1,6-bisphosphate; Lactose 6'-phosphate; Melibiitol; Epimelibiose; 3-beta-D-Galactosyl-sn-glycerol; Melibiose; D-Gal alpha 1->6D-Gal alpha 1->6D-Glucose; Galactan; Galactitol 1-phosphate; N-Acetyl-D-galactosamine 6-phosphate; D-Galactosamine 6-phosphate

## Modules complete in this genome
  Galactose degradation, Leloir pathway, galactose => alpha-D-glucose-1P (M00632)
  UDP-Gal biosynthesis, Gal => UDP-Gal (M00554)
  UDP-Galf biosynthesis, UDP-Glc => UDP-Galf (M01004)

## Related pathways
  Glycolysis / Gluconeogenesis; Pentose phosphate pathway; Pentose and glucuronate interconversions; Fructose and mannose metabolism; Amino sugar and nucleotide sugar metabolism
